Organism: Candidatus Pantoea floridensis. Proteins placed by automatic annotation (unreviewed entries).

Sub-pathway: glycine from L-threonine
Step 1 of 2: L-threonine 3-dehydrogenase (EC 1.1.1.103). Genes: tdh (SAMN06273570_1922, A0A286BTS9)
  L-threonine + NAD(+) = (2S)-2-amino-3-oxobutanoate + NADH + H(+) [RHEA:13161]
Step 2 of 2: glycine C-acetyltransferase (EC 2.3.1.29). Genes: kbl (SAMN06273570_1921, A0A286BTW4)
  glycine + acetyl-CoA = (2S)-2-amino-3-oxobutanoate + CoA [RHEA:20736]

Pathway: L-threonine degradation via oxydo-reductase pathway (amino-acid degradation) in Candidatus Pantoea floridensis.
